Organism: Beta vulgaris
Source: MapMan bin assignment (PLAZA 5.0)

Genes assigned to this bin (1):
- EL10As5g23505

MapMan bin: RNA biosynthesis > RNA polymerase II-dependent transcription > transcription co-activation > TFIId complex > component SPT3/TAF13
Identifier: 15.3.4.2.8
Parent bin: RNA biosynthesis > RNA polymerase II-dependent transcription > transcription co-activation > TFIId complex
